MapMan bin: Cell division > cell cycle organisation > cell cycle control > CYCLIN regulatory protein activities > regulatory protein (SDS)
Species: Oryza sativa Japonica Group
Database: MapMan bin assignment (MapMan store resource 541)
Identifier: 13.2.1.1.11
Parent bin: Cell division > cell cycle organisation > cell cycle control > CYCLIN regulatory protein activities

Genes assigned to this bin (1):
- LOC4332116 (cyclin-SDS-like)
